# Vancomycin resistance - Luteibacter aegosomatis
KEGG pathway laeg01502
Organism: Luteibacter aegosomatis (Prokaryotes > Bacteria > other Gammaproteobacteria > Luteibacter)
Genes are placed on KEGG's reference pathway by orthology. The organism may not use every step.
Only part of this genome's gene assignments is listed here.
Class: Human Diseases > Drug resistance: antimicrobial

[Genes]
  mraY (L2Y94_17705): phospho-N-acetylmuramoyl-pentapeptide-transferase [K01000; EC 2.7.8.13]
  alr (L2Y94_07405): alanine racemase [K01775; EC 5.1.1.1]
  L2Y94_17685: D-alanine--D-alanine ligase [K01921; EC 6.3.2.4]
  murG (L2Y94_17695): undecaprenyldiphospho-muramoylpentapeptide beta-N-acetylglucosaminyltransferase [K02563; EC 2.4.1.227]
  L2Y94_17420: M15 family metallopeptidase [K08641; EC 3.4.13.22]
